A pathway in Pan troglodytes.

How the pathway is wired (the order is not curated; it follows the arrows of the diagram):
1. (WNT16, WNT3A, WNT7A, WNT10B, WNT6, WNT9B, WNT11, WNT7B, WNT10A, WNT2B, WNT5B, WNT8A, WNT1, WNT5A, WNT9A, WNT3, WNT4, WNT2, WNT8B) binds (LRP5, LRP6, FZD9, FZD6, FZD7, FZD4, FZD1, FZD8, FZD10, FZD2, FZD3, FZD5)
2. (LRP5, LRP6, FZD9, FZD6, FZD7, FZD4, FZD1, FZD8, FZD10, FZD2, FZD3, FZD5) is converted to CTNNB1
3. WNT3 leads to Tetraamelia syndrome 1 (dashed line)
4. (DLL1, JAG1, JAG2, DLL3, DLL4) binds (NOTCH1, NOTCH2, NOTCH3, NOTCH4)
5. (NOTCH1, NOTCH2, NOTCH3, NOTCH4) is converted to (HES2, HES3, HEY1, HES6, HEY2) (catalysed by RBPJ)
6. (WNT16, WNT3A, WNT7A, WNT10B, WNT6, WNT9B, WNT11, WNT7B, WNT10A, WNT2B, WNT8A, WNT1, WNT5A, WNT9A, WNT3, WNT4, WNT2, WNT8B, WNT5B) binds (FZD9, FZD6, FZD7, FZD4, FZD1, FZD8, FZD10, FZD2, FZD3, FZD5)
7. (FZD9, FZD6, FZD7, FZD4, FZD1, FZD8, FZD10, FZD2, FZD3, FZD5) is converted to PRKCD
8. WNT5A leads to Robinow syndrome, autosomal dominant 1 (dashed line)
9. WNT6 leads to Acropectorovertebral dysplasia (dashed line)
10. (FGF1, FGF10, FGF6, FGF2, FGF4, FGF3, FGF7, FGF8, FGF9, FGF5 (CFAP299), FGF18) binds (FGFR1, FGFR3, FGFR2, FGFR4)
11. (FGFR1, FGFR3, FGFR2, FGFR4) stimulates Osteoblast (catalysed by (STAT1, PRKCI, PRKDC, PIK3C2A, PIK3R6, PRKCE, PIK3R3, PIK3R4, PIK3R5, PRKCH, PRKCG, PIK3C3, PRKCZ, PIK3CB, PIK3CA, PRKCA, PRKCB, PRKCD, PIK3CD, PRKCQ, PIK3C2B, PIK3C2G, PIK3CG, PIK3R2, PRKD1, PIK3R1, MAPK9, MAPK3, MAPK13, MAPK6, MAPK10, MAPK4, MAPK1, MAPK8, MAPK11, MAPK12, MAPK7, MAPK14))
12. Osteoblast is converted to Axial skeleton, extremities
13. Osteoblast is converted to Osteocyte
14. WNT1 leads to Osteogenesis imperfecta, type XV (dashed line)
15. WNT7A leads to Fibular aplasia or hypoplasia, femoral bowing and poly-, syn-, and oligodactyly; Ulna And fibula, absence of, with severe limb deficiency (dashed line)
16. DLL3 leads to Spondylocostal dysostosis 1, autosomal recessive (dashed line)
17. FGF9 leads to Multiple synostoses syndrome 3 (dashed line)
18. DLL4 leads to Adams-Oliver syndrome 6 (dashed line)
19. WNT10B leads to Split-hand/foot malformation 6 (dashed line)
20. WNT7A leads to Fibular aplasia or hypoplasia, femoral bowing and poly-, syn-, and oligodactyly; Ulna and fibula, absence of, with severe limb deficiency (dashed line)
21. BMP4 binds (BMPR1A, BMPR1B, BMPR2)
22. BMP2 leads to Brachydactyly, type A2 (dashed line)
23. BMP2 binds (BMPR1A, BMPR1B, BMPR2)
24. IHH leads to Acrocapitofemoral dysplasia; Chromosome 2q35 duplication syndrome; Brachydactyly, type A1 (dashed line)
25. IHH binds PTCH1
26. PTCH1 modifies SMO
27. SMO inhibits GLI3
28. SMO is converted to GLI2
29. GLI3 leads to Pallister-Hall syndrome; Polydactyly, preaxial IV; Greig cephalopolysyndactyly syndrome (dashed line)
30. FGFR1 leads to Pfeiffer syndrome; Osteoglophonic dysplasia; Hartsfield syndrome (dashed line)
31. LRP5 leads to Osteoporosis; Endosteal hyperostosis, autosomal dominant; Osteoporosis-pseudoglioma syndrome (dashed line)
32. NOTCH1 leads to Adams-Oliver syndrome 5 (dashed line)
33. FGFR2 leads to Pfeiffer syndrome; Apert Syndrome; Lacrimoauriculodentodigital syndrome; Beare-Stevenson cutis gyrata syndrome; Crouzon syndrome; Bent bone dysplasia syndrome (dashed line)
34. BMPR1B leads to Acromesomelic dysplasia, demirhan type; Brachydactyly, type A2 (dashed line)
35. NOTCH2 leads to Hajdu-Cheney syndrome (dashed line)
36. FGFR3 leads to Crouzon syndrome with acanthosis nigricans; Achondroplasia, severe, with developmental delay and acanthosis nigricans; Thanatophoric dysplasia, type I; Hypochondroplasia; Muenke syndrome; Achondroplasia; Camptodactyly, tall stature, and hearing loss syndrome; Thanatophoric dysplasia, type II (dashed line)
37. FZD2 leads to Omodysplasia 2 (dashed line)
38. PIK3CA leads to Congenital lipomatous overgrowth, vascular malformations, and epidermal nevi (dashed line)
39. SMAD1 is converted to SMAD1 {P at Ser465, P at Ser463} (catalysed by (BMPR1A, BMPR1B, BMPR2))
40. SMAD1 {P at Ser465, P at Ser463} is converted to SMAD4:SMAD1 {P at Ser465, P at Ser463} complex
41. SMAD5 is converted to SMAD5 {P at Ser463, P at Ser465} (catalysed by (BMPR1A, BMPR1B, BMPR2))
42. SMAD5 {P at Ser463, P at Ser465} is converted to SMAD4:SMAD5 {P at Ser463, P at Ser465} complex
43. SMAD9 is converted to SMAD9 {P at Ser465, P at Ser467} (catalysed by (BMPR1A, BMPR1B, BMPR2))
44. SMAD9 {P at Ser465, P at Ser467} is converted to SMAD4:SMAD9 {P at Ser467, P at Ser465} complex
45. RBPJ leads to Adams-Oliver syndrome 3 (dashed line)
46. SMAD4 leads to Myhre syndrome (dashed line)
47. SOX9 leads to Campomelic dysplasia (dashed line)
48. Mesenchymal progenitor / Mesenchymal stem cell is converted to Myogenic lineage (catalysed by MYOD1)
49. Mesenchymal progenitor / Mesenchymal stem cell leads to Osteo-chondro progenitor (catalysed by SOX9)
50. Mesenchymal progenitor / Mesenchymal stem cell leads to Preosteoblast (catalysed by RUNX2)
51. Mesenchymal progenitor / Mesenchymal stem cell is converted to Adipogenic lineage (catalysed by PPARG)
52. Osteo-chondro progenitor leads to Perichondral cell
53. Osteo-chondro progenitor leads to Chondroblast
54. Perichondral cell leads to SOX9+ (inhibited by GLI3)
55. SOX9+ leads to RUNX2+ (inhibited by (HES2, HES3, HEY1, HES6, HEY2); stimulated by GLI2)
56. SOX9+ is converted to Chondrocyte
57. RUNX2+ leads to RUNX2+, OSX+ (stimulated by PRKCD, CTNNB1)
58. RUNX2+ is converted to Chondrocyte (catalysed by Deletion of OSX)
59. RUNX2+, OSX+ leads to Osteoblast (stimulated by (FGFR1, FGFR3, FGFR2, FGFR4) (itself catalysed by (STAT1, PRKCI, PRKDC, PIK3C2A, PIK3R6, PRKCE, PIK3R3, PIK3R4, PIK3R5, PRKCH, PRKCG, PIK3C3, PRKCZ, PIK3CB, PIK3CA, PRKCA, PRKCB, PRKCD, PIK3CD, PRKCQ, PIK3C2B, PIK3C2G, PIK3CG, PIK3R2, PRKD1, PIK3R1, MAPK9, MAPK3, MAPK13, MAPK6, MAPK10, MAPK4, MAPK1, MAPK8, MAPK11, MAPK12, MAPK7, MAPK14)), CTNNB1)
60. RUNX2+, OSX+ is converted to Chondrocyte (catalysed by Deletion of beta-catenin gene)
61. Chondrocyte leads to Hypertrophic chondrocyte
62. Chondroblast leads to Chondrocyte
63. Preosteoblast is converted to Osteoblast
64. Osteoblast is converted to Calvarian bones, clavicles
65. RUNX2 leads to Metaphyseal dysplasia with maxillary hypoplasia with or without brachydactyly; Cleidocranial dysplasia (dashed line)

Members (118): HES2, BMPR1A, PTCH1, GLI3, SMO, DLL1, GLI2, FGFR1, HES3, HEY1, JAG1, JAG2, PRKCD, NOTCH1, RBPJ, BMP4, BMP2, IHH, SMAD1, LRP5, CTNNB1, MYOD1, LRP6, STAT1, DLL3, DLL4, NOTCH2, NOTCH3, NOTCH4, HES6, HEY2, BMPR1B, BMPR2, SMAD5, SMAD9, SMAD4, FGFR3, FGFR2, FGFR4, PPARG, RUNX2, SOX9, FZD9, FZD6, FZD7, FZD4, FZD1, FZD8, FZD10, FZD2, FZD3, FZD5, WNT16, WNT3A, WNT7A, WNT10B, WNT6, WNT9B, WNT11, WNT7B, WNT10A, WNT2B, WNT5B, WNT8A, WNT1, WNT5A, WNT9A, WNT3, WNT4, WNT2, WNT8B, PRKCI, PRKDC, PIK3C2A, PIK3R6, PRKCE, PIK3R3, PIK3R4, PIK3R5, PRKCH, PRKCG, PIK3C3, PRKCZ, PIK3CB, PIK3CA, PRKCA, PRKCB, PIK3CD, PRKCQ, PIK3C2B, PIK3C2G, PIK3CG, PIK3R2, PRKD1, PIK3R1, FGF1, FGF10, FGF6, FGF2, FGF4, FGF3, FGF7, FGF8, FGF9, CFAP299, FGF18, MAPK9, MAPK3, MAPK13, MAPK6, MAPK10, MAPK4, MAPK1, MAPK8, MAPK11, MAPK12, MAPK7, MAPK14

Pathway name: Osteoblast differentiation and related diseases
Organism: Pan troglodytes. WikiPathways WP4787.
This pathway was inferred from Homo sapiens pathway WP4787.gpml (WP4787_r137909) with a 100.0% conversion rate.
Classified as: Robinow syndrome; Adams-Oliver syndrome; brachydactyly type A1; osteogenesis imperfecta; syndactyly type 1; osteoblast; bone disease pathway; osteocyte; campomelic dysplasia; autosomal dominant Robinow syndrome 1; brachydactyly; split hand-foot malformation 6; polydactyly; cleidocranial dysplasia; acrocapitofemoral dysplasia; chondrocyte; Pallister-Hall syndrome; bone disease

Taken from:
Building stronger bones: molecular regulation of the osteoblast lineage by Fanxin Long.
Osteoblast differentiation at a glance, Arkady Rutkovskiy, Kåre-Olav Stensløkken, Ingvar Jarle Vaage.
Development of the endochondral skeleton by Fanxin Long, David Ornitz.

Mesenchymal stem cells can give rise to 4 lineages by expressing corresponding transcriptional regulators: PPARg for adipogenic, MyoD for myogenic, Runx2 for osteoblastic, and Sox9 for chondrocytic lineages. In intramembranous ossification (osteogenesis in the scull and clavicles), preosteoblasts stem directly from mesenchymal stem cells, while in endochondral (osteogenesis of the axial skeleton and the limbs) a common osteo-chondro progenitor gives rise to both cell types.

Extracellular signals regulating osteoblast differentiation: Model is based on studies of the mouse limb skeleton. Osteoblasts differentiate from mesenchymal progenitors (MP) through distinct developmental stages marked by expression of key transcription factors including SOX9, RUNX2, and OSX. Mature osteoblasts (OB) can further differentiate to osteocytes (OCY) or bone lining cells (not depicted) or undergo apoptosis (not depicted).

Indian hedgehog (IHH) signaling is required for osteoblast differentiation during endochondral bone development. IHH binding to the receptor Patched homolog 1 (PTCH1) activates signaling through Smoothened (SMO), thereby inhibiting the generation of the proteolytically cleaved GLI3 repressor (GLI3R) and promoting the generation of the full-length GLI2 activator (GLI2A). Whereas derepression of GLI3R is sufficient to generate RUNX2+ cells, both derepression of GLI3R and activation of GLI2A are necessary for progression to the RUNX2+OSX+ stage. NOTCH signaling inhibits osteoblast differentiation. Following binding to their ligands, Jagged (JAG) or Delta-like (DLL), Notch receptors are proteolytically cleaved by the g-secretase complex, leading to release of the Notch intracellular domain (NICD) from the plasma membrane. NICD interacts with RBPJk and together they activate downstream target genes, including HES (Hairy and Enhancer of Split) and HEY (HES-related with YRPW motif) family transcription factors, ultimately leading to inhibition of osteoblast differentiation, seemingly at a stage before OSX activation.

WNT signaling promotes osteoblast differentiation. During b-catenin-dependent WNT signaling, b-catenin is stabilized following binding of WNT to its receptors Frizzled (FZD) and lipoprotein receptor-related protein 5 (LRP5) or LRP6, leading to the transcription of b-catenin target genes and ultimately stimulating progression from the RUNX2+ stage to the RUNX2+OSX+ stage, and from RUNX2+OSX+ cells to mature osteoblasts. WNTcan also signal independently of LRP5/6 and b-catenin through protein kinase Cd (PKCd), promoting progression to the RUNX2+OSX+ stage through an unknown mechanism.

Bone morphogenetic protein (BMP) signaling stimulates osteoblast differentiation and function. Binding of BMP2 or BMP4 to their receptors results in phosphorylation of SMAD1, SMAD5, or SMAD8. These can then form a complex with their partner, SMAD4, and enter the nucleus to regulate gene expression, ultimately promoting the transition to RUNX2+OSX+ cells and enhancing the function of mature osteoblasts; however, a direct role for SMAD signaling in osteoblast differentiation remains to be shown.

Fibroblast growth factor (FGF) signaling has diverse roles in osteoblast lineage cells. FGFs function by binding to cell surface Tyr kinase FGF receptors (FGFR1–FGFR4 in humans and mice), leading to the activation of multiple signaling modules. FGF signaling regulates preosteoblast proliferation and osteoblast differentiation, as well as the function of mature osteoblasts. However, the precise stages at which FGFs regulate proliferation and differentiation, and the intracellular signaling cascades responsible for each function, remain to be elucidated. BMPR, BMP receptor; MAPK, mitogen-activated protein kinase; PI3K, phosphoinositide 3-kinase; STAT1, signal transducer and activator of transcription 1.

Linked with a dotted arrow to the GeneProduct nodes are diseases caused by mutation in the respective gene.

Protein phosphorylation sites were added based on information from PhosphoSitePlus (R), www.phosphosite.org.

Diagram labels: SOX9+ cells are bipotential; Endochondral ossification; Intramembranous
References:
- Rutkovskiy A et al. (2016) Osteoblast Differentiation at a Glance. Med Sci Monit Basic Res. PMID 27667570
- Long F (2011) Building strong bones: molecular regulation of the osteoblast lineage. Nat Rev Mol Cell Biol. PMID 22189423
- Long F et al. (2013) Development of the endochondral skeleton. Cold Spring Harb Perspect Biol. PMID 23284041
- Hornbeck PV et al. (2015) PhosphoSitePlus, 2014: mutations, PTMs and recalibrations. Nucleic Acids Res. PMID 25514926